Organism: Psychromonas ingrahamii 37, genome GCF_000015285.1 (Gammaproteobacteria); 12 of 14 orthologous groups of one pathway present.

- GlnS, Glutamyl-tRNA synthetase (COG0008; EC 6.1.1.17): PING_RS02570 (WP_011768907.1, 553 aa), PING_RS03090 (WP_041766849.1, 297 aa), PING_RS08505 (WP_011769982.1, 470 aa)
  tRNA(Glu) + L-glutamate + ATP = L-glutamyl-tRNA(Glu) + AMP + diphosphate
- HemA, Glutamyl-tRNA reductase (COG0373; EC 1.2.1.70): PING_RS08400 (WP_011769963.1, 419 aa)
  (S)-4-amino-5-oxopentanoate + tRNA(Glu) + NADP(+) = L-glutamyl-tRNA(Glu) + NADPH + H(+)
- HemL, Glutamate-1-semialdehyde aminotransferase (COG0001; EC 5.4.3.8): PING_RS04555 (WP_011769270.1, 425 aa)
  (S)-4-amino-5-oxopentanoate = 5-aminolevulinate
- HemB, Delta-aminolevulinic acid dehydratase (porphobilinogen synthase) (COG0113; EC 4.2.1.24): PING_RS01705 (WP_011768741.1, 335 aa)
  2 5-aminolevulinate = porphobilinogen + 2 H2O + H(+)
- HemC, Porphobilinogen deaminase (COG0181; EC 2.5.1.61): PING_RS18780 (WP_011771873.1, 310 aa)
  4 porphobilinogen + H2O = hydroxymethylbilane + 4 NH4(+)
- HemD, Uroporphyrinogen-III synthase (COG1587; EC 4.2.1.75): PING_RS18775 (WP_011771872.1, 244 aa)
  hydroxymethylbilane = uroporphyrinogen III + H2O
- HemE, Uroporphyrinogen-III decarboxylase (COG0407; EC 4.1.1.37): PING_RS16605 (WP_011771461.1, 354 aa)
  uroporphyrinogen III + 4 H(+) = coproporphyrinogen III + 4 CO2
- HemF, Coproporphyrinogen III oxidase, oxygen-dependent (COG0408; EC 1.3.3.3): PING_RS11580 (WP_011770547.1, 325 aa)
  coproporphyrinogen III + O2 + 2 H(+) = protoporphyrinogen IX + 2 CO2 + 2 H2O
- HemN, Coproporphyrinogen III oxidase, SAM-dependent (COG0635; EC 1.3.98.3): PING_RS01095 (WP_011768633.1, 455 aa), PING_RS15690 (WP_011771302.1, 380 aa)
  coproporphyrinogen III + 2 S-adenosyl-L-methionine = protoporphyrinogen IX + 2 5'-deoxyadenosine + 2 L-methionine + 2 CO2
- FldA, Protoporphyrinogen IX dehydrogenase (menaquionone) (COG0716; EC 1.3.5.3): PING_RS04600 (WP_011769279.1, 175 aa), PING_RS17055 (WP_011771544.1, 172 aa)
  protoporphyrinogen IX + 3 a quinone = protoporphyrin IX + 3 a quinol
- HemH, Protoheme ferro-lyase (ferrochelatase) (COG0276; EC 4.99.1.1): PING_RS13050 (WP_011770816.1, 340 aa)
- CysG2, Siroheme synthase (precorrin-2 oxidase/ferrochelatase domain) (COG1648; EC 1.3.1.76): PING_RS01610 (WP_011768723.1, 472 aa), PING_RS14210 (WP_011771017.1, 314 aa)
  precorrin-2 + NAD(+) = sirohydrochlorin + NADH + 2 H(+)
Not found in this genome: HemY (COG1232), HemJ (COG1981)

Pathway or system: Heme biosynthesis.
